Organism: Setaria italica
Source: SetariaCyc table of 20230103 (computationally predicted pathway/genome database)

Steps:
1. UDP-α-D-glucose + pelargonidin-3-O-β-D-glucoside => pelargonidin 3-O-sophoroside + UDP + H+ (EC 2.4.1.-)
   no enzyme is linked to this step in the database
2. UDP-β-L-rhamnose + pelargonidin-3-O-β-D-glucoside => pelargonidin-3-O-rutinoside + UDP + H+ (EC 2.4.1.-)
   no enzyme is linked to this step in the database
3. UDP-α-D-glucose + pelargonidin-3-O-rutinoside => pelargonidin-3-O-rutinoside-5-O-β-D-glucoside + UDP + H+ (EC 2.4.1.116)
   enzyme: cyanidin 3-O-rutinoside 5-O-glucosyltransferase, encoded by Seita.4G226900, Seita.4G227100, Seita.7G319100
4. pelargonidin-3-O-β-D-glucoside + UDP-α-D-glucose => pelargonidin-3,5-di-O-β-D-glucoside + UDP (EC 2.4.1)
   no enzyme is linked to this step in the database
5. pelargonidin-3-O-β-D-glucoside + malonyl-CoA => pelargonidin-3-O-(6-O-malonyl-β-D-glucoside) + coenzyme A (EC 2.3.1.171)
   enzyme: pelargonidin 3-O-glucoside 6\"-O-malonyltransferase, encoded by Seita.9G256800, Seita.1G369500
6. pelargonidin-3-O-β-D-glucoside + (E)-caffeoyl-CoA => pelargonidin 3-O-β-D-caffeoylglucoside + pelargonidin 3-O-β-D-caffeoylglucoside + coenzyme A (EC 2.3.1)
   enzyme: pelargonidin 3-O-glucoside 6''-O-caffeoyltransferase, encoded by Seita.4G033600
7. (E)-4-coumaroyl-CoA + pelargonidin-3-O-β-D-glucoside => pelargonidin 3-O-β-D-p-coumaroylglucoside + coenzyme A (EC 2.3.1.-)
   enzyme: pelargonidin 3-O-glucoside 6''-O-p-coumaroyltransferase, encoded by Seita.4G033600
8. UDP-α-D-glucose + pelargonidin 3-O-β-D-caffeoylglucoside => bisdemalonylsalvianin + UDP (EC 2.4.1)
   no enzyme is linked to this step in the database
   follows step 6
9. pelargonidin-3,5-di-O-β-D-glucoside + (E)-caffeoyl-CoA => bisdemalonylsalvianin + coenzyme A (EC 2.3.1)
   enzyme: caffeoyl-CoA:pelargonidin-3,5-diglucoside-6''-O-acyltransferase, encoded by Seita.4G033600
   follows step 4
10. bisdemalonylsalvianin + malonyl-CoA => coenzyme A + monodemalonylsalvianin (EC 2.3.1.172)
   enzyme: malonyl-CoA:pelargonidin-3-O-(6-caffeoyl-β-D-glucoside)-5-O-β-D-glucoside 6-O-malonyltransferase, encoded by Seita.1G354500
   follows step 8
11. monodemalonylsalvianin + malonyl-CoA => salvianin + coenzyme A (EC 2.3.1.214)
   no enzyme is linked to this step in the database

Genes (7): Seita.4G226900, Seita.4G227100, Seita.7G319100, Seita.9G256800, Seita.1G369500, Seita.4G033600, Seita.1G354500

Pathway name: superpathway of anthocyanin biosynthesis (from pelargonidin 3-O-glucoside)

Identifier: PWY-5312
Pathway class: Anthocyanin Biosynthesis
Sub-pathways: pelargonidin conjugates biosynthesis; salvianin biosynthesis
Expected taxonomic range: Spermatophyta
Expected taxonomic range: Magnoliopsida
References: PMID 11809447, 10066805, 10845463, 12481098, 15842621, 15165190, 11905966, 751641, 11598135

Summary (from the reference record of this pathway):
General background: The superpathway of anthocyanin biosynthesis that originates from pelargonidin 3-O-glucoside comprises the formation of compounds such as salvianin, anthocyanidin sophoroside and pelargondin conjugates. Those anthocyanins contribute to the wide variation of flower colors in various species being likewise attractive for pollinating insects and floriculturists. Salvianin, the predominant anthocyanin causing the scarlet flower coloration of Salvia splendens has two malonyl groups linked to the 4" and 6"-hydroxyl groups of the 5-glucosyl moiety [PMID 11809447]. Its biosynthesis represents a species-specific variety of the decoration of pelargonin that involves glucosylation and aromatic and aliphatic acylation to increase stability, solubility and color variation of the chromophoric anthocyanins [PMID 10066805] [PMID 10845463]. Anthocyanins are produced in two distinguished sets of reactions, the first one (early-stage) leading to the first stable anthocyanidin, i.e. anthocyanidin-3-O-glucosides and the second one (late-stage) comprising further modification of those compounds such as glycosylation, acylation and methylation. These late-stage reactions are concerned with fine adjustment for a variety of floral color which is diverse and less understood than the steps involved in the early-stage reactions [PMID 10066805] [PMID 10845463]. The decoration of pelargonidin is typical for a variety of plants such as Perilla frutescens, Verbena hybrida, Silene dioica [PMID 10066805] and Dahlia variabilis [PMID 12481098]. Many of the above mentioned plants are characterized by anthocyanins that are intermediately 5-O-glucosylated. Antocyanidins often occur as sophoroside, i.e. a diglucoside that consists of glucose attached to the 2''-O-position of the 3-O-glucose moiety of anthocyanidins. The anthocyanidin that confers the bright blue color to Ipomoea nil (a member of the Convolvulacea) is a sophoroside that forms a complex with several caffeoyl residues, known as Wedding Bells Anthocyanin (HBA). Reddish-brown flowers of dusky mutants of Ipomoea nil contain Heavenly Blue Antocyanin (WBA) representing the most favorite flower hue for Japanese floriculturists [PMID 15842621]. About the pathways: Salvianin Pelargonidin 3-O-β-D-glucoside represents the starting compound that is stepwise converted into bisdemalonylsalvianin, the precursor for the aliphatic acylation with malonyl-CoA. Those reactions involve 5-O-glucosylation [PMID 10066805] and 3-aromatic acylation with caffeic acid [PMID 10845463] which may proceed via two parallel pathway branches. Bisdemalonylsalvianin is further malonylated twice on its 5-O-glucosidic moiety which is carried out by two different regio-specific malonyltransferases [PMID 11598135] [PMID 15165190]. Pelargonidin conjugates The 5-O-glucosylation of anthocyanidin-3-O-glucosides, catalyzed by the anthocyanin 5-O-glucosyltransferase (5-GT) does not significantly change the color of anthocyanins but is important for further modification of anthocyanin molecules [PMID 11905966] [PMID 10066805]. A significant contribution to intensification of color and color shift towards blue is accomplished by aromatic acylation with hydroxycinnamic acids of the anthocyanin molecules due to a bathochromic shift. The enzyme catalyzing this step, anthocyanin 3-O-glucoside-6"-O-acyltransferase has been characterized in Perilla frutescens [PMID 10845463]. The exact metabolic succession of aromatic acylation (C-ring 3-position, A-ring 5-position) of the anthocyanin glucosides (mono-, diglucoside) is not known and may depend on the species involved. The malonylation of anthocyanins, for instance catalyzed by the anthocyanidin 3-O-glucoside-6"-O-malonyltransferase [PMID 12481098] generally occurs under strict regiocontrol during the late stage of their biosynthesis. Other modifications of the anthocyanins involve further glycosylations catalyzed by anthocyanidin 3-O-glucoside-6"-O-rhamnosyltransferase and anthocyanidin 3-O-rutinoside-5-O-glucosyltransferase [PMID 751641]. Anthocyanin sophoroside The crucial step in the formation of anthocyanidin sophoroside as precursors for HBA and WBA in Ipomoea is catalyzed by the anthocyanidin 3-O-glucoside 2-O''-glucosyltransferase (3GGT). The enzyme adds glucose to anthocyanidin 3-glucosides at the 2''-O-position of the glucose moiety forming the corresponding sophorosides. Although the enzyme accepts all three major anthocyanidin 3-O-glucoside, anthocyanidin 3,5-diglucoside are not suitable substrates for the 3GGT [PMID 15842621].
